TCA cycle, glyoxylate bypass in Aquimarina AD10

Genome GCF_003443715.1 (Bacteroidota); 2 of 2 orthologous groups present.

- AceA, Isocitrate lyase (COG2224; EC 4.1.3.1): D1816_RS20785 (WP_066308175.1, 536 aa)
  D-threo-isocitrate = glyoxylate + succinate
- AceB, Malate synthase (COG2225; EC 2.3.3.9): D1816_RS20390 (WP_118505321.1, 532 aa)
  glyoxylate + acetyl-CoA + H2O = (S)-malate + CoA + H(+)
